A KEGG organism pathway
Organism: Brooklawnia propionicigenes (Prokaryotes > Bacteria > Actinomycetota > Brooklawnia)
Derived from the reference map by orthology, which does not show that the pathway is active here.

Reaction sequence 1:
Step 1: L-Aspartate => 4-Phospho-L-aspartate. ATP + L-Aspartate <=> ADP + 4-Phospho-L-aspartate (R00480, EC 2.7.2.4). Catalysed by aspartate kinase: brsh051_09250.
Step 2: 4-Phospho-L-aspartate => L-Aspartate 4-semialdehyde. L-Aspartate 4-semialdehyde + Orthophosphate + NADP+ <=> 4-Phospho-L-aspartate + NADPH + H+ (R02291, EC 1.2.1.11). Catalysed by aspartate-semialdehyde dehydrogenase: asd (brsh051_08310).
Step 3: L-Aspartate 4-semialdehyde <=> L-Homoserine. L-Homoserine + NAD+ <=> L-Aspartate 4-semialdehyde + NADH + H+ (R01773, EC 1.1.1.3). Catalysed by homoserine dehydrogenase: brsh051_27760. Alternatively: L-Homoserine + NADP+ <=> L-Aspartate 4-semialdehyde + NADPH + H+ (R01775, EC 1.1.1.3). Catalysed by homoserine dehydrogenase: brsh051_27760.
Step 4: L-Homoserine => O-Phospho-L-homoserine. ATP + L-Homoserine <=> ADP + O-Phospho-L-homoserine (R01771, EC 2.7.1.39). Catalysed by phosphoserine / homoserine phosphotransferase: thrH (brsh051_27770).
Step 5: O-Phospho-L-homoserine => L-Threonine. O-Phospho-L-homoserine + H2O <=> L-Threonine + Orthophosphate (R01466, EC 4.2.3.1). Catalysed by threonine synthase: thrC (brsh051_24480).

Reaction sequence 2:
Step 1: 3-Phospho-D-glycerate <=> 3-Phosphonooxypyruvate. 3-Phospho-D-glycerate + NAD+ <=> 3-Phosphonooxypyruvate + NADH + H+ (R01513, EC 1.1.1.95). Catalysed by D-3-phosphoglycerate dehydrogenase / 2-oxoglutarate reductase: brsh051_07740, brsh051_14230, brsh051_17880, serA (brsh051_27580).
Step 2: 3-Phosphonooxypyruvate <=> O-Phospho-L-serine. O-Phospho-L-serine + 2-Oxoglutarate <=> 3-Phosphonooxypyruvate + L-Glutamate (R04173, EC 2.6.1.52). Catalysed by phosphoserine aminotransferase: serC (brsh051_14240).
Step 3: O-Phospho-L-serine => L-Serine. O-Phospho-L-serine + H2O <=> L-Serine + Orthophosphate (R00582, EC 3.1.3.3). Catalysed by phosphoserine phosphatase: serB (brsh051_07980); phosphoserine / homoserine phosphotransferase: thrH.

Reaction sequence 3:
Step 1: Glycine + Lipoylprotein <=> [Protein]-S8-aminomethyldihydrolipoyllysine + CO2 (R03425, EC 1.4.4.2). Catalysed by glycine cleavage system P protein (glycine dehydrogenase): gcvP (brsh051_01130).
Step 2: [Protein]-S8-aminomethyldihydrolipoyllysine + Tetrahydrofolate <=> Dihydrolipoylprotein + 5,10-Methylenetetrahydrofolate + Ammonia (R04125, EC 2.1.2.10). Catalysed by glycine cleavage system T protein (aminomethyltransferase): gcvT (brsh051_05720).
Step 3: Dihydrolipoylprotein => Lipoylprotein. Dihydrolipoylprotein + NAD+ <=> Lipoylprotein + NADH + H+ (R03815, EC 1.8.1.4). Catalysed by dihydrolipoyl dehydrogenase: lpdA_1 (brsh051_00520), lpdA_2 (brsh051_11060).
Step 4: From the substrate of step 2: Glycine + Tetrahydrofolate => Ammonia + 5,10-Methylenetetrahydrofolate. Glycine + Tetrahydrofolate + NAD+ <=> 5,10-Methylenetetrahydrofolate + Ammonia + CO2 + NADH + H+ (R01221, EC 1.4.1.27). Catalysed by glycine cleavage system P protein (glycine dehydrogenase): gcvP; dihydrolipoyl dehydrogenase: lpdA_1, lpdA_2; glycine cleavage system T protein (aminomethyltransferase): gcvT; glycine cleavage system H protein: gcvH (brsh051_01180).

Further reactions:
  Glycine <=> L-Serine. 5,10-Methylenetetrahydrofolate + Glycine + H2O <=> Tetrahydrofolate + L-Serine (R00945, EC 2.1.2.1). Catalysed by glycine hydroxymethyltransferase: brsh051_16600.
  L-Serine => Pyruvate. L-Serine <=> Pyruvate + Ammonia (R00220, EC 4.3.1.19). Catalysed by threonine dehydratase: ilvA (brsh051_22760).
  Betaine aldehyde => Betaine. Betaine aldehyde + NAD+ + H2O <=> Betaine + NADH + 2 H+ (R02565, EC 1.2.1.8). Catalysed by betaine-aldehyde dehydrogenase: brsh051_06510.
  Betaine aldehyde => Betaine. Betaine aldehyde + NADP+ + H2O <=> Betaine + NADPH + 2 H+ (R02566, EC 1.2.1.8). Catalysed by betaine-aldehyde dehydrogenase: brsh051_06510.
  L-Threonine <=> Glycine. L-Threonine <=> Glycine + Acetaldehyde (R00751, EC 4.1.2.48). Catalysed by threonine aldolase: brsh051_05470.
  Aminoacetone => Methylglyoxal. Aminoacetone + H2O + Oxygen <=> Methylglyoxal + Ammonia + Hydrogen peroxide (R02529, EC 1.4.3.4). Catalysed by monoamine oxidase: brsh051_08750.
  Glycine <=> L-Allothreonine. L-Allothreonine <=> Glycine + Acetaldehyde (R06171, EC 4.1.2.48). Catalysed by threonine aldolase: brsh051_05470.
  L-Threonine => 2-Oxobutanoate. L-Threonine <=> 2-Oxobutanoate + Ammonia (R00996, EC 4.3.1.19). Catalysed by threonine dehydratase: ilvA.
  D-Serine <=> Pyruvate. D-Serine <=> Pyruvate + Ammonia (R00221, EC 4.3.1.18). Catalysed by D-serine dehydratase: dsdA (brsh051_21070).
  L-Serine => L-Tryptophan. L-Serine + Indoleglycerol phosphate <=> L-Tryptophan + D-Glyceraldehyde 3-phosphate + H2O (R02722, EC 4.2.1.20). Catalysed by tryptophan synthase alpha chain: trpA (brsh051_28270); tryptophan synthase beta chain: trpB (brsh051_28260); tryptophan synthase beta chain: brsh051_22650.
  D-Glycerate => 2-Phospho-D-glycerate. D-Glycerate + ATP <=> 2-Phospho-D-glycerate + ADP (R08572, EC 2.7.1.165). Catalysed by glycerate 2-kinase: brsh051_05240.
  2-Phospho-D-glycerate <=> 3-Phospho-D-glycerate (R01518, EC 5.4.2.11). Catalysed by 2,3-bisphosphoglycerate-dependent phosphoglycerate mutase: brsh051_10940.

Name of this pathway: Glycine, serine and threonine metabolism - Brooklawnia propionicigenes
KEGG pathway broo00260
Class: Metabolism > Amino acid metabolism

Serine is derived from 3-phospho-D-glycerate, an intermediate of glycolysis, and glycine is derived from serine. Threonine is an essential amino acid, which animals cannot synthesize. In bacteria and plants, threonine is derived from aspartate.

Modules complete in this genome:
  Serine biosynthesis, glycerate-3P => serine (M00020)
  Threonine biosynthesis, aspartate => homoserine => threonine (M00018)
  Glycine cleavage system (M00621)
